Organism: Caldilinea aerophila DSM 14535 = NBRC 104270. Proteins placed by automatic annotation (unreviewed entries).

Member: 6-carboxytetrahydropterin synthase (EC 4.1.2.50). Genes: CLDAP_31610 (I0I7G3)
  7,8-dihydroneopterin 3'-triphosphate + H2O = 6-carboxy-5,6,7,8-tetrahydropterin + triphosphate + acetaldehyde + 2 H(+) [RHEA:27966]

Pathway: 7-cyano-7-deazaguanine biosynthesis (purine metabolism) in Caldilinea aerophila DSM 14535 = NBRC 104270.
